Organism: Vigna radiata var. radiata. Proteins placed by automatic annotation (unreviewed entries).

Sub-pathway: L-threonine from L-aspartate
Step 1 of 5: aspartate kinase (EC 2.7.2.4). Genes: LOC106773079 (A0A1S3VA79)
  L-aspartate + ATP = 4-phospho-L-aspartate + ADP [RHEA:23776]
Step 1 of 5: aspartate kinase (EC 2.7.2.4); homoserine dehydrogenase (EC 1.1.1.3). Genes: LOC106754610 (A0A1S3TED2), LOC106778250 (A0A1S3VUD3)
  L-aspartate + ATP = 4-phospho-L-aspartate + ADP [RHEA:23776]
  L-homoserine + NADP(+) = L-aspartate 4-semialdehyde + NADPH + H(+) [RHEA:15761]
Step 2 of 5: aspartate-semialdehyde dehydrogenase (EC 1.2.1.11). Genes: LOC106763748 (A0A1S3UBI8)
  L-aspartate 4-semialdehyde + phosphate + NADP(+) = 4-phospho-L-aspartate + NADPH + H(+) [RHEA:24284]
Step 3 of 5: homoserine dehydrogenase (EC 1.1.1.3). Genes: LOC106775979 (A0A3Q0FH75)
  L-homoserine + NADP(+) = L-aspartate 4-semialdehyde + NADPH + H(+) [RHEA:15761]
Step 4 of 5: homoserine kinase (EC 2.7.1.39). Genes: LOC106763853 (A0A1S3UBU8)
  L-homoserine + ATP = O-phospho-L-homoserine + ADP + H(+) [RHEA:13985]
Step 5 of 5: threonine synthase (EC 4.2.3.1). Genes: LOC106762734 (A0A1S3U8A6), LOC106769504 (A0A1S3UXE2)
  O-phospho-L-homoserine + H2O = L-threonine + phosphate [RHEA:10840]

Pathway: L-threonine biosynthesis (amino-acid biosynthesis) in Vigna radiata var. radiata.
